Tetrahydrofolylpolyglutamate biosynthesis in Zonotrichia albicollis

Class: Cofactor biosynthesis. Proteins placed by automatic annotation (unreviewed entries).

Member: tetrahydrofolate synthase (EC 6.3.2.17). Genes: FPGS (A0A8D2M027)
  (6S)-5,6,7,8-tetrahydrofolyl-(gamma-L-Glu)(n) + L-glutamate + ATP = (6S)-5,6,7,8-tetrahydrofolyl-(gamma-L-Glu)(n+1) + ADP + phosphate + H(+) [RHEA:10580]
